EMBL GEMs Ureaplasma canigenitalium ATCC 51252: Inorganic Ion Transport and Metabolism
Organism: Ureaplasma canigenitalium ATCC 51252
3 reactions and 2 genes.
The model file names no subsystems; reactions are grouped by the subsystem or pathway that their identifiers have in BiGG, VMH, KEGG or MetaCyc, so a group may be only a fragment of its pathway.

- Hydrogen sulfide + 2 O2 -> 2 H+ + Sulfate in the cytosol. Hydrogen sulfide oxidation, no gene assigned.
- ATP [cytosol] + H2O [cytosol] + Magnesium [periplasm] -> ADP [cytosol] + H+ [cytosol] + Magnesium [cytosol] + Phosphate [cytosol]. Magnesium (Mg+2) ABC transporter (ubtake, periplasm) (EC 3.6.3.2), encoded by WP_051675831.1 or WP_051675930.1.
- Ammonium [periplasm] <-> Ammonium [cytosol]. Ammonia reversible transport (periplasm), spontaneous (no gene).